Organism: Aggregatimonas sangjinii. Proteins placed by automatic annotation (unreviewed entries).

Sub-pathway: L-tryptophan from chorismate
Step 2 of 5: anthranilate phosphoribosyltransferase (EC 2.4.2.18). Genes: trpD (FGM00_03430, A0A5B7SRE8)
  N-(5-phospho-beta-D-ribosyl)anthranilate + diphosphate = 5-phospho-alpha-D-ribose 1-diphosphate + anthranilate [RHEA:11768]
Step 3 of 5: phosphoribosylanthranilate isomerase (EC 5.3.1.24). Genes: trpF (FGM00_03420, A0A5B7SM93)
  N-(5-phospho-beta-D-ribosyl)anthranilate = 1-(2-carboxyphenylamino)-1-deoxy-D-ribulose 5-phosphate [RHEA:21540]
Step 4 of 5: indole-3-glycerol-phosphate synthase (EC 4.1.1.48). Genes: trpC (FGM00_03425, A0A5B7SQF2)
  1-(2-carboxyphenylamino)-1-deoxy-D-ribulose 5-phosphate + H(+) = (1S,2R)-1-C-(indol-3-yl)glycerol 3-phosphate + CO2 + H2O [RHEA:23476]
Step 5 of 5: tryptophan synthase (EC 4.2.1.20). Genes: trpA (FGM00_03405, A0A5B7SP63), trpB (FGM00_03415, A0A5B7SQG0), trpB (FGM00_16360, A0A5B7SSG1)
  (1S,2R)-1-C-(indol-3-yl)glycerol 3-phosphate + L-serine = D-glyceraldehyde 3-phosphate + L-tryptophan + H2O [RHEA:10532]

Pathway: L-tryptophan biosynthesis (amino-acid biosynthesis) in Aggregatimonas sangjinii.
